Pathway: Sphingolipid metabolism - Streptomyces tendae
KEGG pathway stee00600
Organism: Streptomyces tendae (Prokaryotes > Bacteria > Actinomycetota > Streptomyces)
Genes are placed on KEGG's reference pathway by orthology. The organism may not use every step.
Only part of this genome's gene assignments is listed here.
Class: Metabolism > Lipid metabolism

## Reactions
* N-Acylsphingosine => Sphingosine. N-Acylsphingosine + H2O <=> Fatty acid + Sphingosine (R01494, EC 3.5.1.23). Catalysed by neutral ceramidase: F3L20_12425.
* Dihydroceramide => Sphinganine. Dihydroceramide + H2O <=> Fatty acid + Sphinganine (R06518, EC 3.5.1.23). Catalysed by neutral ceramidase: F3L20_12425.
* Phytoceramide => Phytosphingosine. Phytoceramide + H2O <=> Fatty acid + Phytosphingosine (R06528, EC 3.5.1.23). Catalysed by neutral ceramidase: F3L20_12425.
* Digalactosylceramide => Galactosylceramide. Digalactosylceramide + H2O <=> Galactosylceramide + D-Galactose (R04019, EC 3.2.1.22). Catalysed by alpha-galactosidase: F3L20_19720, F3L20_19740.
* Lactosylceramide => Glucosylceramide. Lactosylceramide + H2O <=> Glucosylceramide + D-Galactose (R03355, EC 3.2.1.23). Catalysed by beta-galactosidase: F3L20_13665.
* Gangliotriaosylceramide-II3 sulfate => Lactosylceramide sulfate. Gangliotriaosylceramide-II3 sulfate + H2O <=> Lactosylceramide sulfate + N-Acetyl-D-galactosamine (R12963, EC 3.2.1.52). Catalysed by hexosaminidase: F3L20_27975.
* GM4 => Galactosylceramide. Galactosylceramide + N-Acetylneuraminate <=> GM4 + H2O (R04018, EC 3.2.1.18). Catalysed by sialidase-1: F3L20_13595.
* Globoside => alpha-D-Galactosyl-(1->4)-beta-D-galactosyl-(1->4)-beta-D-glucosyl-(1<->1)-ceramide. alpha-D-Galactosyl-(1->4)-beta-D-galactosyl-(1->4)-beta-D-glucosyl-(1<->1)-ceramide + N-Acetyl-D-galactosamine <=> Globoside + H2O (R04184, EC 3.2.1.52). Catalysed by hexosaminidase: F3L20_27975.
* alpha-D-Galactosyl-(1->4)-beta-D-galactosyl-(1->4)-beta-D-glucosyl-(1<->1)-ceramide => Lactosylceramide. alpha-D-Galactosyl-(1->4)-beta-D-galactosyl-(1->4)-beta-D-glucosyl-(1<->1)-ceramide + H2O <=> D-Galactose + Lactosylceramide (R03618, EC 3.2.1.22). Catalysed by alpha-galactosidase: F3L20_19720, F3L20_19740.
* N-Acetyl-D-galactosaminyl-(N-acetylneuraminyl)-D-galactosyl-D-glucosylceramide => GM3. N-Acetyl-D-galactosaminyl-(N-acetylneuraminyl)-D-galactosyl-D-glucosylceramide + H2O <=> GM3 + N-Acetyl-D-galactosamine (R04586, EC 3.2.1.52). Catalysed by hexosaminidase: F3L20_27975.
* GM3 => Lactosylceramide. Lactosylceramide + N-Acetylneuraminate <=> GM3 + H2O (R03491, EC 3.2.1.18). Catalysed by sialidase-1: F3L20_13595.
* GA2 => Lactosylceramide. GA2 + H2O <=> Lactosylceramide + N-Acetyl-D-galactosamine (R03492, EC 3.2.1.52). Catalysed by hexosaminidase: F3L20_27975.
